Hypericibacter-adhaerens (paromita98/RECONSTRUCTION-OF-GENOME-SCALE-METABOLIC-MODEL): glycolate and glyoxylate degradation II
Organism: Hypericibacter adhaerens
3 reactions and 2 genes.

1. Glycolate oxidase (rxn08655_c0), EC 1.1.99.14
   Glycolate + Ubiquinone-8 -> Glyoxalate + Ubiquinol-8  (cytosol)
   Genes: NZ_CP042582_1_4474916_4473624 and NZ_CP042582_1_4477621_4476176

2. acetyl-CoA:glyoxylate C-acetyltransferase (thioester-hydrolysing, carboxymethyl-forming) (rxn00330_c0), EC 2.3.3.9, 4.1.3.2
   H2O + Glyoxalate + Acetyl-CoA -> H+ + CoA + L-Malate  (cytosol)

3. Glycolate:(FAD) 2-oxidoreductase (rxn11933_c0), EC 1.1.99.14
   H+ + FAD + Glycolate -> Glyoxalate + FADH2  (cytosol)
   Genes: NZ_CP042582_1_4474916_4473624 and NZ_CP042582_1_4477621_4476176